L-threonine biosynthesis in Arenibacter nanhaiticus

Class: Amino-acid biosynthesis. Proteins placed by automatic annotation (unreviewed entries).

Sub-pathway: L-threonine from L-aspartate
Step 1 of 5: aspartate kinase (EC 2.7.2.4). Genes: SAMN04487911_12535 (A0A1M6KD40)
  L-aspartate + ATP = 4-phospho-L-aspartate + ADP [RHEA:23776]
Step 1 of 5: aspartate kinase (EC 2.7.2.4); homoserine dehydrogenase (EC 1.1.1.3). Genes: SAMN04487911_11431 (A0A1M6HID2), SAMN04487911_13312 (A0A1M6LQ32)
  L-aspartate + ATP = 4-phospho-L-aspartate + ADP [RHEA:23776]
  L-homoserine + NAD(+) = L-aspartate 4-semialdehyde + NADH + H(+) [RHEA:15757]
  L-homoserine + NADP(+) = L-aspartate 4-semialdehyde + NADPH + H(+) [RHEA:15761]
Step 2 of 5: aspartate-semialdehyde dehydrogenase (EC 1.2.1.11). Genes: asd (SAMN04487911_10460, A0A1M6CUN4)
  L-aspartate 4-semialdehyde + phosphate + NADP(+) = 4-phospho-L-aspartate + NADPH + H(+) [RHEA:24284]
Step 4 of 5: homoserine kinase (EC 2.7.1.39). Genes: thrB (SAMN04487911_13313, A0A1M6LQK8)
  L-homoserine + ATP = O-phospho-L-homoserine + ADP + H(+) [RHEA:13985]
Step 5 of 5: threonine synthase (EC 4.2.3.1). Genes: SAMN04487911_13314 (A0A1M6LQ95)
  O-phospho-L-homoserine + H2O = L-threonine + phosphate [RHEA:10840]
